Adenosylcobalamin biosynthesis in Shewanella halifaxensis HAW-EB4

Class: Cofactor biosynthesis. Proteins placed by automatic annotation (unreviewed entries).

Sub-pathway: adenosylcobalamin from cob(II)yrinate a,c-diamide
Step 2 of 7: corrinoid adenosyltransferase (EC 2.5.1.17). Genes: Shal_3453 (B0TSP5)
  2 cob(II)alamin + reduced [electron-transfer flavoprotein] + 2 ATP = 2 adenosylcob(III)alamin + 2 triphosphate + oxidized [electron-transfer flavoprotein] + 3 H(+) [RHEA:28671]
  2 cob(II)yrinate a,c diamide + reduced [electron-transfer flavoprotein] + 2 ATP = 2 adenosylcob(III)yrinate a,c-diamide + 2 triphosphate + oxidized [electron-transfer flavoprotein] + 3 H(+) [RHEA:11528]
Step 5 of 7: adenosylcobinamide-phosphate guanylyltransferase (EC 2.7.7.62); adenosylcobinamide kinase (EC 2.7.1.156). Genes: Shal_3455 (B0TSP7)
  adenosylcob(III)inamide phosphate + GTP + H(+) = adenosylcob(III)inamide-GDP + diphosphate [RHEA:22712]
  adenosylcob(III)inamide + GTP = adenosylcob(III)inamide phosphate + GDP + H(+) [RHEA:15765]
  adenosylcob(III)inamide + ATP = adenosylcob(III)inamide phosphate + ADP + H(+) [RHEA:15769]

Not placed at a step:
Other members. Genes: Shal_1050 (B0TIS4), cobQ (Shal_3454, B0TSP6)
